Phosphatidylglycerol biosynthesis in Ruoffia halotolerans

Class: Phospholipid metabolism. Proteins placed by automatic annotation (unreviewed entries).

Sub-pathway: phosphatidylglycerol from CDP-diacylglycerol
Step 1 of 2: CDP-diacylglycerol--glycerol-3-phosphate 1-phosphatidyltransferase (EC 2.7.8.5). Genes: pgsA (HW423_04550, A0A839A559)
  a CDP-1,2-diacyl-sn-glycerol + sn-glycerol 3-phosphate = a 1,2-diacyl-sn-glycero-3-phospho-(1'-sn-glycero-3'-phosphate) + CMP + H(+) [RHEA:12593]
